Organism: Leptospira weilii serovar Ranarum str. ICFT. Proteins placed by automatic annotation (unreviewed entries).

Sub-pathway: 7,8-diaminononanoate from 8-amino-7-oxononanoate (SAM route)
Step 1 of 1: adenosylmethionine--8-amino-7-oxononanoate transaminase (EC 2.6.1.62). Genes: bioA (LEP1GSC060_1183, N1WFE8)
  (8S)-8-amino-7-oxononanoate + S-adenosyl-L-methionine = S-adenosyl-4-methylsulfanyl-2-oxobutanoate + (7R,8S)-7,8-diammoniononanoate [RHEA:16861]

Sub-pathway: biotin from 7,8-diaminononanoate
Step 1 of 2: dethiobiotin synthase (EC 6.3.3.3). Genes: bioD (LEP1GSC060_1184, N1WBH5)
  (7R,8S)-7,8-diammoniononanoate + CO2 + ATP = (4R,5S)-dethiobiotin + ADP + phosphate + 3 H(+) [RHEA:15805]
  (7R,8S)-8-amino-7-(carboxyamino)nonanoate + ATP = (4R,5S)-dethiobiotin + ADP + phosphate + H(+) [RHEA:63684]
Step 2 of 2: biotin synthase (EC 2.8.1.6). Genes: bioB (LEP1GSC060_1182, N1WPE2)
  (4R,5S)-dethiobiotin + (sulfur carrier)-SH + 2 reduced [2Fe-2S]-[ferredoxin] + 2 S-adenosyl-L-methionine = (sulfur carrier)-H + biotin + 2 5'-deoxyadenosine + 2 L-methionine + 2 oxidized [2Fe-2S]-[ferredoxin] [RHEA:22060]

Pathway: biotin biosynthesis (cofactor biosynthesis) in Leptospira weilii serovar Ranarum str. ICFT.
